MapMan bin: External stimuli response > light > UV-A/blue light > phototropin-mediated photoperception > phototropin photoreceptor
Species: Carica papaya
Database: MapMan bin assignment (PLAZA 5.0)
Identifier: 26.1.2.2.1
Parent bin: External stimuli response > light > UV-A/blue light > phototropin-mediated photoperception

Genes assigned to this bin (2):
- Cpa.g.sc139.19
- Cpa.g.sc232.11
